Organism: Zea mays
Source: MapMan bin assignment (MapMan store resource 537)

Genes assigned to this bin (8):
LOC100217300 LOC100285175 LOC100285229 LOC100383414 LOC100501624 LOC103634873 Zm00001d035534 Zm00001d046856

MapMan bin: RNA biosynthesis > transcriptional regulation > transcriptional repression > LEUNIG-SEUSS repressor complex > component LUG/LUH
Identifier: 15.5.51.6.1
Parent bin: RNA biosynthesis > transcriptional regulation > transcriptional repression > LEUNIG-SEUSS repressor complex
